Pathway: Arabinogalactan biosynthesis - Mycobacterium - Arthrobacter jinronghuae
KEGG pathway ajr00572
Organism: Arthrobacter jinronghuae (Prokaryotes > Bacteria > Actinomycetota > Arthrobacter)
Derived from the reference map by orthology, which does not show that the pathway is active here.
Only part of this genome's gene assignments is listed here.
Class: Metabolism > Glycan biosynthesis and metabolism

Galactofuranan biosynthesis, decaprenyl phosphate + UDP-GlcNAc (+ dTDP-Rha/UDP-Galf) => GL-5 (module M00888, partly present)
Step 1: Decaprenol phosphate + UDP-N-acetyl-D-glucosamine => GlcNAc-pyrophosphoryldecaprenol. Reaction R12075.
Step 2: GlcNAc-pyrophosphoryldecaprenol + dTDP-L-rhamnose => Rhamnosyl-N-acetyl-glucosaminyl-decaprenyl diphosphate. Reaction R12077.
Step 3: Rhamnosyl-N-acetyl-glucosaminyl-decaprenyl diphosphate + UDP-alpha-D-galactofuranose => Glycolipid 3. UDP-alpha-D-galactofuranose + Rhamnosyl-N-acetyl-glucosaminyl-decaprenyl diphosphate <=> UDP + Glycolipid 3 (R12078, EC 2.4.1.287). Catalysed by rhamnopyranosyl-N-acetylglucosaminyl-diphospho-decaprenol beta-1,3/1,4-galactofuranosyltransferase: N2K98_11735.
Step 4: Glycolipid 3 => Glycolipid 4. UDP-alpha-D-galactofuranose + Glycolipid 3 <=> UDP + Glycolipid 4 (R12079, EC 2.4.1.287). Catalysed by rhamnopyranosyl-N-acetylglucosaminyl-diphospho-decaprenol beta-1,3/1,4-galactofuranosyltransferase: N2K98_11735.
Step 5: Glycolipid 4 => Glycolipid 5. UDP-alpha-D-galactofuranose + Glycolipid 4 <=> UDP + Glycolipid 5 (R12080, EC 2.4.1.288). Catalysed by galactofuranosylgalactofuranosylrhamnosyl-N-acetylglucosaminyl-diphospho-decaprenol beta-1,5/1,6-galactofuranosyltransferase: N2K98_07365, N2K98_12210.
